Proteasomal Pup-dependent pathway in Garicola koreensis

Class: Protein degradation. Proteins placed by automatic annotation (unreviewed entries).

Other members. Genes: pup (FHX47_000607, A0A7W5TUD5), pafA (FHX47_000606, A0A7W5Y096)
